Pathway: Biosynthesis of unsaturated fatty acids - Ruania alkalisoli
KEGG pathway halt01040
Organism: Ruania alkalisoli (Prokaryotes > Bacteria > Actinomycetota > Ruania)
Projected from a reference pathway through KEGG orthologs, so not all of it need apply to this organism.
Class: Metabolism > Lipid metabolism

Reactions:
  (6Z,9Z,12Z,15Z,18Z,21Z)-Tetracosahexaenoyl-CoA => (2E,6Z,9Z,12Z,15Z,18Z,21Z)-Tetracosaheptaenoyl-CoA. (6Z,9Z,12Z,15Z,18Z,21Z)-Tetracosahexaenoyl-CoA + Oxygen <=> (2E,6Z,9Z,12Z,15Z,18Z,21Z)-Tetracosaheptaenoyl-CoA + Hydrogen peroxide (R07934, EC 1.3.3.6). Catalysed by acyl-CoA oxidase: IM660_16750.
  (6Z,9Z,12Z,15Z,18Z)-Tetracosapentaenoyl-CoA => (2E,6Z,9Z,12Z,15Z,18Z)-Tetracosahexaenoyl-CoA. (6Z,9Z,12Z,15Z,18Z)-Tetracosapentaenoyl-CoA + Oxygen <=> (2E,6Z,9Z,12Z,15Z,18Z)-Tetracosahexaenoyl-CoA + Hydrogen peroxide (R07950, EC 1.3.3.6). Catalysed by acyl-CoA oxidase: IM660_16750.
  Palmitoyl-CoA => Hexadecanoic acid. Palmitoyl-CoA + H2O <=> CoA + Hexadecanoic acid (R01274, EC 3.1.2.2, 3.1.2.20, 3.1.2.-). Catalysed by acyl-CoA thioesterase I: IM660_16230, IM660_02200, IM660_13485; acyl-CoA thioesterase II: IM660_06925.

Compounds on the reference map, across all species:
Palmitoyl-CoA; Arachidonate; Hexadecanoic acid; Stearoyl-CoA; Oleoyl-CoA; (9Z)-Octadecenoic acid; Oleoyl-[acyl-carrier protein]; Octadecanoic acid; Linoleate; Eicosanoyl-CoA; Linoleoyl-CoA; Arachidonyl-CoA; gamma-Linolenoyl-CoA; Dihomo-gamma-linolenate; 8,11,14-Eicosatrienoyl-CoA; Octadecanoyl-[acyl-carrier protein]; Hexadecanoyl-[acp]; Icosanoic acid; (6Z,9Z,12Z)-Octadecatrienoic acid; (9Z,12Z,15Z)-Octadecatrienoic acid; (5Z,8Z,11Z,14Z,17Z)-Icosapentaenoic acid; (4Z,7Z,10Z,13Z,16Z,19Z)-Docosahexaenoic acid; Docosanoic acid; Erucic acid; Tetracosanoic acid; (15Z)-Tetracosenoic acid; Linoleoyl-[acyl-carrier protein]; alpha-Linolenoyl-ACP; (9Z,12Z,15Z)-Octadecatrienoyl-CoA; (6Z,9Z,12Z,15Z)-Octadecatetraenoyl-CoA; (8Z,11Z,14Z,17Z)-Icosatetraenoyl-CoA; (5Z,8Z,11Z,14Z,17Z)-Icosapentaenoyl-CoA; (7Z,10Z,13Z,16Z,19Z)-Docosapentaenoyl-CoA; (9Z,12Z,15Z,18Z,21Z)-Tetracosapentaenoyl-CoA; (6Z,9Z,12Z,15Z,18Z,21Z)-Tetracosahexaenoyl-CoA; (4Z,7Z,10Z,13Z,16Z,19Z)-Docosahexaenoyl-CoA; (7Z,10Z,13Z,16Z)-Docosatetraenoyl-CoA; (9Z,12Z,15Z,18Z)-Tetracosatetraenoyl-CoA; (6Z,9Z,12Z,15Z,18Z)-Tetracosapentaenoyl-CoA; (4Z,7Z,10Z,13Z,16Z)-Docosapentaenoyl-CoA; (11Z,14Z,17Z)-Icosatrienoyl-CoA; (11Z,14Z)-Icosadienoyl-CoA; (7Z,10Z,13Z,16Z,19Z)-Docosapentaenoic acid; Icosatrienoic acid; Icosadienoic acid; Icosenoic acid; Adrenic acid; Docosanoyl-CoA; Tetracosanoyl-CoA; Icosenoyl-CoA; Docosenoyl-CoA; Tetracosenoyl-CoA; (13Z,16Z)-Docosadienoic acid; (13Z,16Z)-Docosadienoyl-CoA; Ximenoyl-CoA; Palmitoleoyl-CoA; Cerotoyl-CoA; Montanoyl-CoA; (6Z,9Z)-Octadecadienoyl-CoA; (8Z,11Z)-Icosadienoyl-CoA; (5Z,8Z,11Z)-Icosatrienoyl-CoA; (7Z,10Z,13Z)-Docosatrienoyl-CoA; Sapienoyl-CoA; cis-Vaccenoyl-CoA; Paullinoyl-CoA; (11Z,14Z,17Z,20Z,23Z)-Hexacosapentaenoyl-CoA; (13Z,16Z,19Z,22Z,25Z)-Octacosapentaenoyl-CoA; (8Z,11Z,14Z,17Z,20Z,23Z)-Hexacosahexaenoyl-CoA; (10Z,13Z,16Z,19Z,22Z,25Z)-Octacosahexaenoyl-CoA; (11Z,14Z,17Z,20Z)-Hexacosatetraenoyl-CoA; (13Z,16Z,19Z,22Z)-Octacosatetraenoyl-CoA; (8Z,11Z,14Z,17Z,20Z)-Hexacosapentaenoyl-CoA; (10Z,13Z,16Z,19Z,22Z)-Octacosapentaenoyl-CoA; (6Z,9Z)-Hexadecadienoyl-CoA
